A KEGG organism pathway
Organism: Methylomusa anaerophila (Prokaryotes > Bacteria > other Bacillota > Methylomusa)
Derived from the reference map by orthology, which does not show that the pathway is active here.

Genes:
- tolC_1 (MAMMFC1_02233): outer membrane protein TolC precursor [K12340]
- tolC_2 (MAMMFC1_02869): outer membrane protein TolC precursor [K12340]
- tolC_3 (MAMMFC1_02881): outer membrane protein TolC precursor [K12340]
- hlyD_1 (MAMMFC1_01464): hemolysin secretion protein D, plasmid [K11003]
- hlyD_2 (MAMMFC1_02335): hemolysin secretion protein D, chromosomal [K11003]
- apxIB_1 (MAMMFC1_01463): toxin RTX-I translocation ATP-binding protein [K11004]
- apxIB_2 (MAMMFC1_02334): toxin RTX-I translocation ATP-binding protein [K11004]
- apxIB_3 (MAMMFC1_02336): toxin RTX-I translocation ATP-binding protein [K11004]
- MAMMFC1_03577: preprotein translocase subunit SecD [K03072]
- MAMMFC1_03578: preprotein translocase subunit SecF [K03074]
- MAMMFC1_02029: preprotein translocase subunit SecE [K03073]
- MAMMFC1_02456: preprotein translocase subunit SecG [K03075]
- MAMMFC1_02063: preprotein translocase subunit SecY [K03076]
- MAMMFC1_03574: preprotein translocase subunit YajC [K03210]
- yidC (MAMMFC1_01226): membrane protein insertase YidC [K03217]
- MAMMFC1_02411: preprotein translocase subunit SecA [K03070; EC 7.4.2.8]
- ftsY (MAMMFC1_03931): signal recognition particle receptor FtsY [K03110]
- ffh (MAMMFC1_03929): signal recognition particle protein [K03106; EC 3.6.5.4]
- tatAd_1 (MAMMFC1_00485): Sec-independent protein translocase protein TatAd [K03116]
- tatAd_2 (MAMMFC1_02764): Sec-independent protein translocase protein TatAd [K03116]
- tatC (MAMMFC1_00484): Sec-independent protein translocase protein TatC [K03118]

Compounds on the reference map, across all species:
ATP

The pathway described above: Bacterial secretion system - Methylomusa anaerophila
KEGG pathway mana03070
Class: Environmental Information Processing > Membrane transport

Gram-negative bacteria secrete a wide range of proteins whose functions include biogenesis of organelles, such as pilli and flagella, nutrient acquisition, virulence, and efflux of drugs and other toxins. Six distinct secretion systems have been shown to mediate protein export through the inner and outer membranes of Gram-negative bacteria. These pathways are highly conserved throughout the Gram-negative bacterial species. In Gram-positive bacteria, secreted proteins are commonly translocated across the single membrane by the Sec pathway or the two-arginine (Tat) pathway.
